Complex: Predicted complex ACOT11-ACOT12-TLR5
Organism: Homo sapiens
Complex Portal accession: CPX-18210

Components:
TLR5 (Toll-like receptor 5, UniProt O60602)
ACOT11 (Acyl-coenzyme A thioesterase 11, UniProt Q8WXI4)
ACOT12 (Acetyl-coenzyme A thioesterase, UniProt Q8WYK0)

hu.MAP: huMAP3_14719.1
Evidence: machine learning method evidence used in automatic assertion (ECO:0008004)